Aromatic Compounds Degradation, Toluene Pathway in Micromonospora siamensis DSM 45097
Subsystem of EMBL GEMs Micromonospora siamensis DSM 45097, a genome-scale metabolic model of Micromonospora siamensis DSM 45097. It holds 12 reactions and 8 genes.
The model file names no subsystems; reactions are grouped by the subsystem or pathway that their identifiers have in BiGG, VMH, KEGG or MetaCyc, so a group may be only a fragment of its pathway.

1. Toluene monooxygenase  pWW0, EC 1.14.13.-
   H+ + NADH + O2 + P-methyltoluene -> H2O + NAD+ + 4-methylbenzyl alcohol  (cytosol)
   Genes: WP_088968917.1 and WP_088970552.1

2. Benzyl alcohol dehydrogenase, EC 1.1.1.90
   NAD+ + 4-methylbenzyl alcohol -> H+ + NADH + P-methylbenzaldehyde  (cytosol)

3. Benzaldehyde dehydrogenase, EC 1.2.1.28, 1.2.1.3, 1.2.1.7
   H2O + NAD+ + P-methylbenzaldehyde -> 2 H+ + NADH + P-toluate  (cytosol)
   Genes: WP_088970580.1

4. Benzoate 1 2 dioxygenase, EC 1.14.12.-
   H+ + NADH + O2 + P-toluate -> NAD+ + Cis-1,2-Dihydroxy-4-methylcyclohexa-3,5-diene-1-carboxylate  (cytosol)

5. 1 2 dihydrodihydroxybenzoate dehydrogenase, EC 1.3.1.67
   NAD+ + Cis-1,2-Dihydroxy-4-methylcyclohexa-3,5-diene-1-carboxylate -> CO2 + NADH + 4-Methylcatechol  (cytosol)

6. Catechol 2 3 dioxygenase, EC 1.13.11.2
   O2 + 4-Methylcatechol -> H+ + 2-Hydroxy-5-methyl-cis,cis-muconic semialdehyde  (cytosol)

7. 2 Hydroxymuconate semialdehyde, EC 1.2.1.85
   H2O + NAD+ + 2-Hydroxy-5-methyl-cis,cis-muconic semialdehyde -> 2 H+ + NADH + 2-Hydroxy-5-methyl-cis,cis-muconate  (cytosol)
   Genes: WP_088973967.1

8. 4 oxalocrotonate tautomerase  pXylene, EC 5.3.2.6
   2-Hydroxy-5-methyl-cis,cis-muconate <-> 2-oxo-5-methyl-cis-muconate  (cytosol)

9. 4 oxalocrotonate decarboxylase p xylene, EC 4.1.1.77
   H+ + 2-oxo-5-methyl-cis-muconate -> CO2 + 2-Hydroxy-cis-hex-2,4-dienoate  (cytosol)
   Genes: WP_088969141.1

10. 2 oxopent 4 enoate hydratase p xylene, EC 4.2.1.132
   H2O + 2-Hydroxy-cis-hex-2,4-dienoate -> 4-Hydroxy-2-oxohexanoic acid  (cytosol)
   Genes: WP_088972795.1

11. 4-hydroxy-2-oxopentanoate aldolase(p-xylene), EC 4.1.3.43
   4-Hydroxy-2-oxohexanoic acid -> Propanal + Pyruvate  (cytosol)
   Genes: WP_088972796.1

12. 2 hydroxymuconic semi aldehyde  p xylene, EC 3.7.1.9
   H2O + 2-Hydroxy-5-methyl-cis,cis-muconic semialdehyde -> Formate + H+ + 2-Hydroxy-cis-hex-2,4-dienoate  (cytosol)
   Genes: WP_088973757.1